# Glycosylphosphatidylinositol (GPI)-anchor biosynthesis - Trichogramma pretiosum
KEGG pathway tpre00563
Organism: Trichogramma pretiosum (Eukaryotes > Animals > Insects > Hymenoptera)
The steps and any description are KEGG's general ones. This genome's genes are matched to them by orthology.
Class: Metabolism > Glycan biosynthesis and metabolism

Cell surface proteins can be attached to the cell membrane via the glycolipid structure called glycosylphosphatidylinositol (GPI) anchor. Hundreds of GPI-anchored proteins have been identified in many eukaryotes ranging from protozoa and fungi to mammals. All protein-linked GPI anchors share a common core structure, characterized by the substructure Man (a1-4) GlcN (a1-6) myo-inositol-1P-lipid. Biosynthesis of GPI anchors proceeds in three stages: (i) preassembly of a GPI precursor in the ER membrane, (ii) attachment of the GPI to the C-terminus of a newly synthesized protein in the lumen of the ER, and (iii) lipid remodeling and/or carbohydrate side-chain modifications in the ER and the Golgi. Defects of GPI anchor biosynthesis gene result in a genetic disorder, paroxysmal nocturnal hemoglobinuria.

GPI-anchor remodeling (module M00983, complete in this genome)
1) C22970 => C22971. C22970 + H2O <=> C22971 + Hexadecanoic acid (R13398, EC 3.-.-.-). Catalysed by GPI inositol-deacylase: PGAP1 (106650568).
2) C22971 => C22963. C22971 + H2O <=> C22963 + Ethanolamine phosphate (R13399, EC 3.1.-.-). Catalysed by ethanolamine phosphate phosphodiesterase: PGAP5 (106653989), Mppe (106650410).
3) C22963 => C22964. C22963 + H2O <=> C22964 + Unsaturated fatty acid (R13394, EC 3.1.1.-). Catalysed by post-GPI attachment to proteins factor 3: PGAP3 (106655747).
4) C22964 => C22965. C22964 + Stearoyl-CoA <=> C22965 + CoA (R13396, EC 2.3.1.-). Catalysed by post-GPI attachment to proteins factor 2: 106650380, 106657551.

GPI-anchor biosynthesis, core oligosaccharide (module M00065, partly present)
1) 1-Phosphatidyl-D-myo-inositol => (GlcNAc)1 (Ino-P)1. UDP-N-acetyl-D-glucosamine + 1-Phosphatidyl-D-myo-inositol <=> UDP + G00143 (R05916, EC 2.4.1.198). Catalysed by phosphatidylinositol N-acetylglucosaminyltransferase subunit A: PIG-A (106659164); phosphatidylinositol N-acetylglucosaminyltransferase subunit C: PIG-C (106648211); phosphatidylinositol N-acetylglucosaminyltransferase subunit Q: PIG-Q (106657173); phosphatidylinositol N-acetylglucosaminyltransferase subunit P: PIG-P (106657011); dolichol phosphate-mannose biosynthesis regulatory protein: Dpm2 (106653472).
2) (GlcNAc)1 (Ino-P)1 => (GlcN)1 (Ino-P)1. G00143 + H2O <=> G00144 + Acetate (R05917, EC 3.5.1.89). Catalysed by N-acetylglucosaminylphosphatidylinositol deacetylase: PIG-L (106657918).
3) (GlcN)1 (Ino-P)1 => (GlcN)1 (Ino(acyl)-P)1. G00144 + Palmitoyl-CoA <=> G00145 + CoA (R05918, EC 2.3.-.-). Catalysed by glucosaminylphosphatidylinositol acyltransferase: 106659177, 106656693.
4) (GlcN)1 (Ino(acyl)-P)1 => (GlcN)1 (Ino(acyl)-P)1 (Man)1. Dolichyl phosphate D-mannose + G00145 <=> Dolichyl phosphate + G00146 (R05919, EC 2.4.1.-). Catalysed by GPI mannosyltransferase 1 subunit M: PIG-M (106651697); GPI mannosyltransferase 1 subunit X: PIG-X (106655613).
5) (GlcN)1 (Ino(acyl)-P)1 (Man)1 <=> (GlcN)1 (Ino(acyl)-P)1 (Man)2. G00146 + Dolichyl phosphate D-mannose <=> G13128 + Dolichyl phosphate (R12350, EC 2.4.1.-). Catalysed by GPI mannosyltransferase 2: PIG-V (106650739).
6) (GlcN)1 (Ino(acyl)-P)1 (Man)2 <=> (GlcN)1 (Ino(acyl)-P)1 (Man)2 (EtN)1 (P)1. G13128 + Phosphatidylethanolamine <=> G00148 + 1,2-Diacyl-sn-glycerol (R12351, EC 2.7.-.-). Catalysed by GPI ethanolamine phosphate transferase 1: 106648727.
7) (GlcN)1 (Ino(acyl)-P)1 (Man)2 (EtN)1 (P)1 => (GlcN)1 (Ino(acyl)-P)1 (Man)3 (EtN)1 (P)1. Dolichyl phosphate D-mannose + G00148 <=> Dolichyl phosphate + G00149 (R05922, EC 2.4.1.-). Catalysed by GPI mannosyltransferase 3: PIG-B (106655092).
8) (GlcN)1 (Ino(acyl)-P)1 (Man)3 (EtN)1 (P)1 => (GlcN)1 (Ino(acyl)-P)1 (Man)3 (EtN)2 (P)2. Phosphatidylethanolamine + G00149 <=> 1,2-Diacyl-sn-glycerol + G13044 (R08107, EC 2.7.-.-). Catalysed by GPI ethanolamine phosphate transferase 2/3 subunit F: PIG-F (106650609); GPI ethanolamine phosphate transferase 3 subunit O: PIG-O (106651446).
9) (GlcN)1 (Ino(acyl)-P)1 (Man)3 (EtN)2 (P)2 => (GlcN)1 (Ino(acyl)-P)1 (Man)3 (EtN)3 (P)3. Phosphatidylethanolamine + G13044 <=> 1,2-Diacyl-sn-glycerol + G13152 (R12702, EC 2.7.-.-). Catalysed by GPI ethanolamine phosphate transferase 2/3 subunit F: PIG-F; ethanolamine phosphate transferase 2 subunit G: PIG-G (106649667).

Further reactions
- Dolichyl phosphate D-mannose + (GlcN)1 (Ino(acyl)-P)1 (Man)3 (EtN)1 (P)1 => (GlcN)1 (Ino(acyl)-P)1 (Man)4 (EtN)1 (P)1. Dolichyl phosphate D-mannose + G00149 <=> Dolichyl phosphate + G00140 (R07129, EC 2.4.1.-). Catalysed by GPI mannosyltransferase 4: PIG-Z (106657645).
- (GlcN)1 (Ino(acyl)-P)1 (Man)4 (EtN)1 (P)1 + Phosphatidylethanolamine => (GlcN)1 (Ino(acyl)-P)1 (Man)4 (EtN)2 (P)2. Phosphatidylethanolamine + G00140 <=> 1,2-Diacyl-sn-glycerol + G00141 (R05923, EC 2.7.-.-). Catalysed by GPI ethanolamine phosphate transferase 2/3 subunit F: PIG-F; GPI ethanolamine phosphate transferase 3 subunit O: PIG-O.
- (GlcN)1 (Ino(acyl)-P)1 (Man)4 (EtN)2 (P)2 + Phosphatidylethanolamine => (GlcN)1 (Ino(acyl)-P)1 (Man)4 (EtN)3 (P)3. Phosphatidylethanolamine + G00141 <=> 1,2-Diacyl-sn-glycerol + G00151 (R05924, EC 2.7.-.-). Catalysed by GPI ethanolamine phosphate transferase 2/3 subunit F: PIG-F; ethanolamine phosphate transferase 2 subunit G: PIG-G.
- C22972 => Hexadecanoic acid + C22966. C22972 + H2O <=> C22966 + Hexadecanoic acid (R12687, EC 3.-.-.-). Catalysed by GPI inositol-deacylase: PGAP1.

Other genes on the map
- GAA1 (106652304): glycosylphosphatidylinositol anchor attachment 1 protein [K05289]
- PIG-K (106648043): putative GPI-anchor transamidase [K05290]
- PIG-S (106659335): GPI transamidase component PIG-S [K05291]
- PIG-T (106658611): GPI transamidase component PIG-T [K05292]
- PIG-U (106651169): phosphatidylinositol glycan anchor biosynthesis class U protein [K05293]

Modules complete in this genome
- GPI-anchor remodeling (M00983)
